Pathway: DNA replication - Pantoea vagans C9-1
KEGG pathway pva03030
Organism: Pantoea vagans C9-1 (Prokaryotes > Bacteria > Enterobacteria > Pantoea)
Genes are placed on KEGG's reference pathway by orthology. The organism may not use every step.
Class: Genetic Information Processing > Replication and repair

[Genes]
- Pvag_1644: hypothetical protein [K02345; EC 2.7.7.7]
- holE (Pvag_1649): DNA polymerase III, theta subunit [K02345; EC 2.7.7.7]
- dnaQ (Pvag_0243): DNA polymerase III epsilon subunit [K02342; EC 2.7.7.7]
- dnaE (Pvag_0217): DNA polymerase III, alpha subunit [K02337; EC 2.7.7.7]
- dnaX (Pvag_0411): DNA polymerase III, tau and gamma subunits [K02343; EC 2.7.7.7]
- holB (Pvag_0900): DNA polymerase III, delta' subunit [K02341; EC 2.7.7.7]
- holA (Pvag_0494): DNA polymerase III, delta subunit [K02340; EC 2.7.7.7]
- holD (Pvag_0032): DNA polymerase III, psi subunit [K02344; EC 2.7.7.7]
- holC (Pvag_3720): DNA polymerase III, chi subunit [K02339; EC 2.7.7.7]
- dnaN (Pvag_3308): DNA polymerase III, beta-subunit [K02338; EC 2.7.7.7]
- dnaB (Pvag_3522): Replicative DNA helicase [K02314; EC 5.6.2.3]
- dnaG (Pvag_2667): DNA primase [K02316; EC 2.7.7.101]
- ssb (Pvag_3530): Single-stranded DNA-binding protein [K03111]
- rnhA (Pvag_0242): Ribonuclease HI [K03469; EC 3.1.26.4]
- rnhB (Pvag_0216): Ribonuclease HII [K03470; EC 3.1.26.4]
- polA (Pvag_3229): DNA polymerase I [K02335; EC 2.7.7.7]
- lig (Pvag_2198): DNA ligase [K01972; EC 6.5.1.2]
- yicF (Pvag_3210): DNA ligase [K01972; EC 6.5.1.2]
